One subsystem of AGORA2 Clostridium asparagiforme DSM 15981, a genome-scale metabolic model of Clostridium asparagiforme DSM 15981, version 2.01: 16 reactions and 34 genes.

1. N-Acetylneuraminate lyase, EC 4.1.3.3
   N-acetylneuraminate → N-acetyl-D-mannosamine + Pyruvate  (cytosol)
   Genes: 518636.5.peg.3594 or 518636.5.peg.3909

2. N-Acetylglucosamine 2-Epimerase, EC 5.1.3.8
   N-acetyl-D-glucosamine ⇌ N-acetyl-D-mannosamine  (cytosol)
   Genes: 518636.5.peg.1838 or 518636.5.peg.3332

3. N-Acetyl-D-Mannosamine Kinase, EC 2.7.1.60
   N-acetyl-D-mannosamine + ATP → N-acetyl-D-mannosamine 6-phosphate(2-) + ADP + proton  (cytosol)
   Genes: 518636.5.peg.3603

4. N-acetylmannosamine 6-phosphate epimerase, EC 5.1.3.9
   N-acetyl-D-mannosamine 6-phosphate(2-) ⇌ N-acetyl-D-glucosamine 6-phosphate(2-)  (cytosol)
   Genes: 518636.5.peg.3430 or 518636.5.peg.3604 or 518636.5.peg.5452

5. N-Acetylglucosamine-6-Phosphate Deacetylase, EC 3.5.1.25
   N-acetyl-D-glucosamine 6-phosphate(2-) + Water → Acetate + D-Glucosamine 6-phosphate  (cytosol)
   Genes: 518636.5.peg.155 or 518636.5.peg.1833 or 518636.5.peg.2622 or 518636.5.peg.3333 or 518636.5.peg.3805

6. Glucosamine-6-Phosphate Deaminase, EC 3.5.99.6
   D-Glucosamine 6-phosphate + Water → D-Fructose 6-phosphate + Ammonium  (cytosol)
   Genes: (518636.5.peg.1839 and 518636.5.peg.1840) or 518636.5.peg.3334 or 518636.5.peg.465 or 518636.5.peg.906 or 518636.5.peg.94

7. Glutamine-Fructose-6-Phosphate Transaminase, EC 2.6.1.16
   D-Fructose 6-phosphate + L-glutamine → D-Glucosamine 6-phosphate + L-glutamate  (cytosol)
   Genes: 518636.5.4308.peg or 518636.5.4637.peg or 518636.5.5214.peg or 518636.5.697.peg

8. Hexosaminidase, EC 3.2.1.52
   N,N-diacetylchitobiose + Water ⇌ 2 N-acetyl-D-glucosamine  (cytosol)
   Genes: 518636.5.peg.1805 or 518636.5.peg.2939

9. CDPglucose 4,6-hydro-lyase, EC 4.2.1.45
   CDPglucose → CDP-4-dehydro-6-deoxy-D-glucose + Water  (cytosol)
   Genes: 518636.5.peg.4203

10. CMP Sialic Acid Synthase, EC 2.7.7.43
   N-acetylneuraminate + CTP → CMP-N-acetyl-beta-neuraminate(2-) + Diphosphate  (cytosol)
   Genes: 518636.5.peg.4596

11. UDP-N-Acetylglucosamine Diphosphorylase, EC 2.7.7.23
   N-Acetyl-D-glucosamine 1-phosphate + proton + UTP → Diphosphate + UDP-N-acetyl-alpha-D-glucosamine(2-)  (cytosol)
   Genes: 518636.5.2176_4_5.peg

12. UDP-N-acetylglucosamine 2-epimerase, EC 5.1.3.14
   UDP-N-acetyl-alpha-D-glucosamine(2-) ⇌ UDP-N-acetyl-D-mannosamine  (cytosol)

13. beta-1,4-N-acetylmannosaminyltransferase, EC 2.4.1.187
   UDP-N-acetyl-D-mannosamine + Undecaprenyl diphospho N-acetyl-glucosamine ⇌ N-Acetyl-beta-D-mannosaminyl-1,4-N-acetyl-D- glucosaminyldiphosphoundecaprenol + proton + UDP  (cytosol)

14. UDP-N-Acetylglucosamine 4-Epimerase, EC 5.1.3.7
   UDP-N-acetyl-alpha-D-glucosamine(2-) ⇌ UDP-N-acetyl-D-galactosamine(2-)  (cytosol)
   Genes: 518636.5.peg.4490 or 518636.5.peg.5292 or 518636.5.peg.862

15. UDP-N-acetylglucosamine 1-carboxyvinyltransferase (EC 2.5.1.7)
   Phosphoenolpyruvate + UDP-N-acetyl-alpha-D-glucosamine(2-) ⇌ hydrogenphosphate + UDP-N-acetyl-3-O-(1-carboxyvinyl)-D-glucosamine  (cytosol)
   Genes: 518636.5.peg.138 or 518636.5.peg.2428

16. UDPgalactopyranose mutase, EC 5.4.99.9
   UDP-D-galactose(2-) → UDP-D-galacto-1,4-furanose  (cytosol)
   Genes: 518636.5.peg.413

Subsystem: Aminosugar metabolism